Organism: Pseudomonas jessenii. Proteins placed by automatic annotation (unreviewed entries).

Sub-pathway: L-homoserine from L-aspartate
Step 1 of 3: aspartate kinase (EC 2.7.2.4). Genes: SAMN04490187_5763 (A0A231GL51), FHG55_15305 (A0A5C4KW40)
  L-aspartate + ATP = 4-phospho-L-aspartate + ADP [RHEA:23776]
Step 2 of 3: aspartate-semialdehyde dehydrogenase (EC 1.2.1.11). Genes: asd (SAMN04490187_2967, A0A231GP90), asd (FHG55_24525, A0A5C4KSJ4)
  L-aspartate 4-semialdehyde + phosphate + NADP(+) = 4-phospho-L-aspartate + NADPH + H(+) [RHEA:24284]
Step 3 of 3: homoserine dehydrogenase (EC 1.1.1.3). Genes: SAMN04490187_6026 (A0A231GLW9), FHG55_03955 (A0A2V4JT07)
  L-homoserine + NAD(+) = L-aspartate 4-semialdehyde + NADH + H(+) [RHEA:15757]
Step 3 of 3: homoserine dehydrogenase (EC 1.1.1.3). Genes: SAMN04490187_3174 (A0A1H4PSB1)
  L-homoserine + NADP(+) = L-aspartate 4-semialdehyde + NADPH + H(+) [RHEA:15761]

Sub-pathway: O-succinyl-L-homoserine from L-homoserine
Step 1 of 1: homoserine O-succinyltransferase (EC 2.3.1.46). Genes: metXS (SAMN04490187_0579, A0A231GBL9), metXS (FHG55_19780, A0A5C4KVS1)
  L-homoserine + succinyl-CoA = O-succinyl-L-homoserine + CoA [RHEA:22008]

Sub-pathway: L-homocysteine from O-succinyl-L-homoserine
Step 1 of 1. Genes: metZ (SAMN04490187_2977, A0A231GPA0), metZ (FHG55_24475, A0A5C4KSI5)
  O-succinyl-L-homoserine + hydrogen sulfide = L-homocysteine + succinate [RHEA:27826]

Sub-pathway: L-methionine from L-homocysteine (MetE route)
Step 1 of 1: 5-methyltetrahydropteroyltriglutamate--homocysteine S-methyltransferase (EC 2.1.1.14). Genes: metE (SAMN04490187_3434, A0A231G0V7), metE (FHG55_14860, A0A5C4KYX5)
  5-methyltetrahydropteroyltri-L-glutamate + L-homocysteine = tetrahydropteroyltri-L-glutamate + L-methionine [RHEA:21196]

Sub-pathway: L-methionine from L-homocysteine (MetH route)
Step 1 of 1: methionine synthase (EC 2.1.1.13). Genes: SAMN04490187_4385 (A0A231GQD8), metH (FHG55_03300, A0A5C4L2G7)
  (6S)-5-methyl-5,6,7,8-tetrahydrofolate + L-homocysteine = (6S)-5,6,7,8-tetrahydrofolate + L-methionine [RHEA:11172]

Pathway: L-methionine biosynthesis via de novo pathway (amino-acid biosynthesis) in Pseudomonas jessenii.
